Pentose phosphate pathway in Coleophoma cylindrospora

Class: Carbohydrate degradation. Proteins placed by automatic annotation (unreviewed entries).

Sub-pathway: D-ribose 5-phosphate from D-ribulose 5-phosphate (non-oxidative stage)
Step 1 of 1: ribose-5-phosphate isomerase (EC 5.3.1.6). Genes: BP6252_08674 (A0A3D8R746)
  aldehydo-D-ribose 5-phosphate = D-ribulose 5-phosphate [RHEA:14657]

Sub-pathway: D-glyceraldehyde 3-phosphate and beta-D-fructose 6-phosphate from D-ribose 5-phosphate and D-xylulose 5-phosphate (non-oxidative stage)
Step 2 of 3: transaldolase (EC 2.2.1.2). Genes: BP6252_11749 (A0A3D8QKG4), BP6252_04610 (A0A3D8S0Y5)
  D-sedoheptulose 7-phosphate + D-glyceraldehyde 3-phosphate = D-erythrose 4-phosphate + beta-D-fructose 6-phosphate [RHEA:17053]

Sub-pathway: D-ribulose 5-phosphate from D-glucose 6-phosphate (oxidative stage)
Step 1 of 3: glucose-6-phosphate dehydrogenase (NADP(+)) (EC 1.1.1.49); glucose-6-phosphate dehydrogenase [NAD(P)(+)] (EC 1.1.1.363). Genes: BP6252_02661 (A0A3D8SFU4)
  D-glucose 6-phosphate + NADP(+) = 6-phospho-D-glucono-1,5-lactone + NADPH + H(+) [RHEA:15841]
Step 2 of 3: 6-phosphogluconolactonase (EC 3.1.1.31). Genes: BP6252_07686 (A0A3D8RAQ1)
  6-phospho-D-glucono-1,5-lactone + H2O = 6-phospho-D-gluconate + H(+) [RHEA:12556]
Step 3 of 3: phosphogluconate dehydrogenase (NADP(+)-dependent, decarboxylating) (EC 1.1.1.44). Genes: BP6252_02835 (A0A3D8SFY5)
  6-phospho-D-gluconate + NADP(+) = D-ribulose 5-phosphate + CO2 + NADPH [RHEA:10116]

Sub-pathway: D-xylulose 5-phosphate from D-ribulose 5-phosphate (non-oxidative stage)
Step 1 of 1: ribulose-phosphate 3-epimerase (EC 5.1.3.1). Genes: BP6252_02002 (A0A3D8SDL3)
  D-ribulose 5-phosphate = D-xylulose 5-phosphate [RHEA:13677]
